One subsystem of Gut microbiome atlas model msp_0764, a genome-scale metabolic model of unclassified Alistipes (metagenomic species pangenome msp_0764): 5 reactions.
The model file names no subsystems; reactions are grouped by the subsystem or pathway that their identifiers have in BiGG, VMH, KEGG or MetaCyc, so a group may be only a fragment of its pathway.

reaction | equation | compartment | EC | gene rule | PMID
beta-D-Galactosyl-1,4-beta-D-glucosylceramide galactohydrolase | H2O + LacCer → beta D-Galactose + Glucocerebroside | cytosol | 3.2.1.23 | - | -
Acylneuraminyl hydrolase | H2O + GM4 → Neu5Ac + Cerebroside | cytosol | 3.2.1.18 | - | -
Sulfatide sulfohydrolase | H2O + Sulfatide → Sulfate + H+ + Cerebroside | cytosol | 3.1.6.1, 3.1.6.8 | - | -
beta-D-Galactosyl-1,4-beta-D-glucosylceramide galactohydrolase | H2O + LacCer → Galactose + Glucocerebroside | cytosol | 3.2.1.23 | - | -
Digalactosylceramide galactohydrolase | H2O + Digalactosylceramide → Galactose + Cerebroside | cytosol | 3.2.1.22 | - | -

Subsystem: Sphingolipid metabolism